Riboflavin biosynthesis in Porphyromonas gulae

Class: Cofactor biosynthesis. Proteins placed by automatic annotation (unreviewed entries).

Sub-pathway: 2-hydroxy-3-oxobutyl phosphate from D-ribulose 5-phosphate
Step 1 of 1: 3,4-dihydroxy-2-butanone-4-phosphate synthase (EC 4.1.99.12); GTP cyclohydrolase II (EC 3.5.4.25). Genes: ribBA (HR15_04190, A0A0A2FMC5)
  D-ribulose 5-phosphate = (2S)-2-hydroxy-3-oxobutyl phosphate + formate + H(+) [RHEA:18457]
  GTP + 4 H2O = 2,5-diamino-6-hydroxy-4-(5-phosphoribosylamino)-pyrimidine + formate + 2 phosphate + 3 H(+) [RHEA:23704]

Sub-pathway: 5-amino-6-(D-ribitylamino)uracil from GTP
Step 2 of 4: diaminohydroxyphosphoribosylaminopyrimidine deaminase (EC 3.5.4.26); 5-amino-6-(5-phosphoribosylamino)uracil reductase (EC 1.1.1.193). Genes: HR15_11815 (A0A0A2F0J4)
  2,5-diamino-6-hydroxy-4-(5-phosphoribosylamino)-pyrimidine + H2O + H(+) = 5-amino-6-(5-phospho-D-ribosylamino)uracil + NH4(+) [RHEA:21868]
  5-amino-6-(5-phospho-D-ribitylamino)uracil + NADP(+) = 5-amino-6-(5-phospho-D-ribosylamino)uracil + NADPH + H(+) [RHEA:17845]

Sub-pathway: riboflavin from 2-hydroxy-3-oxobutyl phosphate and 5-amino-6-(D-ribitylamino)uracil
Step 1 of 2: 6,7-dimethyl-8-ribityllumazine synthase (EC 2.5.1.78). Genes: ribH (HR15_02305, A0A0A2FQP7)
  (2S)-2-hydroxy-3-oxobutyl phosphate + 5-amino-6-(D-ribitylamino)uracil = 6,7-dimethyl-8-(1-D-ribityl)lumazine + phosphate + 2 H2O + H(+) [RHEA:26152]
